D-Amino acid metabolism - Lysinibacillus agricola
KEGG pathway lagr00470
Organism: Lysinibacillus agricola (Prokaryotes > Bacteria > Bacilli > Lysinibacillus)
Genes are placed on KEGG's reference pathway by orthology. The organism may not use every step.
Class: Metabolism > Metabolism of other amino acids

Reactions
- D-Ornithine <=> 5-Amino-2-oxopentanoic acid. D-Ornithine + 2-Oxo acid <=> 5-Amino-2-oxopentanoic acid + D-Amino acid (R02459, EC 2.6.1.21). Catalysed by D-alanine transaminase: dat (FJQ98_22015).
- D-Arginine <=> 5-Guanidino-2-oxopentanoate. D-Arginine + 2-Oxo acid <=> 5-Guanidino-2-oxopentanoate + D-Amino acid (R02924, EC 2.6.1.21). Catalysed by D-alanine transaminase: dat.
- L-Arginine <=> D-Arginine (R00567, EC 5.1.1.10). Catalysed by amino-acid racemase: FJQ98_10025.
- L-Alanine <=> D-Alanine (R00401, EC 5.1.1.1). Catalysed by alanine racemase: FJQ98_23740.
- D-Alanine <=> Pyruvate. D-Alanine + 2-Oxoglutarate <=> Pyruvate + D-Glutamate (R01148, EC 2.6.1.21). Catalysed by D-alanine transaminase: dat.
- D-Alanine => D-Alanyl-D-alanine. ATP + 2 D-Alanine <=> ADP + Orthophosphate + D-Alanyl-D-alanine (R01150, EC 6.3.2.4). Catalysed by D-alanine-D-alanine ligase: FJQ98_23790, FJQ98_24925.
- D-Alanine <=> Pyruvate. D-Amino acid + Pyruvate <=> 2-Oxo acid + D-Alanine (R01344, EC 2.6.1.21). Catalysed by D-alanine transaminase: dat.
- L-Aspartate <=> D-Aspartate (R00491, EC 5.1.1.13). Catalysed by aspartate racemase: FJQ98_10025, FJQ98_22810.
- L-Glutamine <=> D-Glutamine (R00579, EC 5.1.1.10). Catalysed by amino-acid racemase: FJQ98_10025.
- D-Glutamine => D-Glutamate. D-Glutamine + H2O <=> D-Glutamate + Ammonia (R01579, EC 3.5.1.2). Catalysed by glutaminase: FJQ98_18230; phosphoribosylformylglycinamidine synthase subunit PurQ / glutaminase: purQ (FJQ98_23170).
- D-Glutamate => UDP-N-acetylmuramoyl-L-alanyl-D-glutamate. ATP + UDP-N-acetylmuramoyl-L-alanine + D-Glutamate <=> ADP + Orthophosphate + UDP-N-acetylmuramoyl-L-alanyl-D-glutamate (R02783, EC 6.3.2.9). Catalysed by UDP-N-acetylmuramoylalanine--D-glutamate ligase: FJQ98_05540.
- N-Acetyl-D-glutamate <=> N-Acetyl-L-glutamate (R13097, EC 5.1.1.25). Catalysed by L-Ala-D/L-Glu epimerase / N-acetyl-D-glutamate racemase: FJQ98_10080, FJQ98_15075, FJQ98_01995.
- L-Glutamate <=> D-Glutamate (R00260, EC 5.1.1.3). Catalysed by glutamate racemase: racE (FJQ98_21230).
- L-Serine <=> D-Serine (R00589, EC 5.1.1.10). Catalysed by amino-acid racemase: FJQ98_10025.
- D-Serine <=> Pyruvate. D-Serine <=> Pyruvate + Ammonia (R00221, EC 4.3.1.18). Catalysed by D-serine dehydratase: FJQ98_09335, FJQ98_15085.
- L-Ornithine <=> D-Ornithine (R00672, EC 5.1.1.10). Catalysed by amino-acid racemase: FJQ98_10025.
- D-Phenylalanine <=> Phenylpyruvate. D-Phenylalanine + 2-Oxoglutarate <=> Phenylpyruvate + D-Glutamate (R01582, EC 2.6.1.21). Catalysed by D-alanine transaminase: dat.
- L-Cysteine <=> D-Cysteine (R00903, EC 5.1.1.10). Catalysed by amino-acid racemase: FJQ98_10025.
- meso-2,6-Diaminoheptanedioate => L-Lysine. meso-2,6-Diaminoheptanedioate <=> L-Lysine + CO2 (R00451, EC 4.1.1.20). Catalysed by diaminopimelate decarboxylase: lysA (FJQ98_07140).
- L-Lysine <=> D-Lysine (R00460, EC 5.1.1.10). Catalysed by amino-acid racemase: FJQ98_10025.
- D-Lysine => 6-Amino-2-oxohexanoate. D-Lysine + 2-Oxo acid <=> 6-Amino-2-oxohexanoate + D-Amino acid (R02851, EC 2.6.1.21). Catalysed by D-alanine transaminase: dat.
